Glutathione metabolism in Paenibacillus rhizosphaerae

Class: Sulfur metabolism. Proteins placed by automatic annotation (unreviewed entries).

Member: glutathione gamma-glutamate hydrolase (EC 3.4.19.13); gamma-glutamyltransferase (EC 2.3.2.2). Genes: BK138_18125 (A0A1R1EPN4)
  an S-substituted glutathione + H2O = an S-substituted L-cysteinylglycine + L-glutamate [RHEA:59468]
  glutathione + H2O = L-cysteinylglycine + L-glutamate [RHEA:28807]
  an N-terminal (5-L-glutamyl)-[peptide] + an alpha-amino acid = 5-L-glutamyl amino acid + an N-terminal L-alpha-aminoacyl-[peptide] [RHEA:23904]
